# Polyketide sugar unit biosynthesis - Luteibacter aegosomatissinici
KEGG pathway laeo00523
Organism: Luteibacter aegosomatissinici (Prokaryotes > Bacteria > other Gammaproteobacteria > Luteibacter)
Genes are placed on KEGG's reference pathway by orthology. The organism may not use every step.
Only part of this genome's gene assignments is listed here.
Class: Metabolism > Metabolism of terpenoids and polyketides

## dTDP-L-Rha biosynthesis, Glc-1P => dTDP-L-Rha (module M00793, complete in this genome)
(1) D-Glucose 1-phosphate => dTDP-glucose. dTTP + D-Glucose 1-phosphate <=> Diphosphate + dTDP-glucose (R02328, EC 2.7.7.24). Catalysed by glucose-1-phosphate thymidylyltransferase: rfbA (L2Y97_04315).
(2) dTDP-glucose => dTDP-4-oxo-6-deoxy-D-glucose. dTDP-glucose <=> dTDP-4-oxo-6-deoxy-D-glucose + H2O (R06513, EC 4.2.1.46). Catalysed by dTDP-glucose 4,6-dehydratase: rfbB (L2Y97_04320).
(3) dTDP-4-oxo-6-deoxy-D-glucose <=> dTDP-4-dehydro-beta-L-rhamnose (R06514, EC 5.1.3.13). Catalysed by dTDP-4-dehydrorhamnose 3,5-epimerase: rfbC (L2Y97_04310).
(4) dTDP-4-dehydro-beta-L-rhamnose => dTDP-L-rhamnose. dTDP-L-rhamnose + NADP+ <=> dTDP-4-dehydro-beta-L-rhamnose + NADPH + H+ (R02777, EC 1.1.1.133). Catalysed by dTDP-4-dehydrorhamnose reductase: rfbD (L2Y97_04305).

## Modules complete in this genome
dTDP-L-Rha biosynthesis, Glc-1P => dTDP-L-Rha (M00793)
